Gut microbiome atlas model msp_0507: Folate biosynthesis
Organism: unclassified Lachnospiraceae (metagenomic species pangenome msp_0507)
13 reactions.
The model file names no subsystems; reactions are grouped by the subsystem or pathway that their identifiers have in BiGG, VMH, KEGG or MetaCyc, so a group may be only a fragment of its pathway.

reaction | equation | compartment | EC | gene rule | PMID
GTP 7,8-8,9-dihydrolase | H2O + GTP => Formamidopyrimidine nucleoside triphosphate | cytosol | 3.5.4.16 | - | -
Formamidopyrimidine nucleoside triphosphate 7,8-8,9-dihydrolase | H2O + Formamidopyrimidine nucleoside triphosphate <=> Formate + H+ + 2,5-Diaminopyrimidine nucleoside triphosphate | cytosol | 3.5.4.16 | - | -
GTP 7,8-8,9-dihydrolase | 2,5-Diaminopyrimidine nucleoside triphosphate <=> 2,5-Diamino-6-(5'-triphosphoryl-3',4'-trihydroxy-2'-oxopentyl)- amino-4-oxopyrimidine | cytosol | 3.5.4.16, 6.-.-.- | - | -
2-Amino-4-hydroxy-6-(erythro-1,2,3-trihydroxypropyl) | 2,5-Diamino-6-(5'-triphosphoryl-3',4'-trihydroxy-2'-oxopentyl)- amino-4-oxopyrimidine => H2O + 7,8-Dihydroneopterin 3'-triphosphate | cytosol | 3.5.4.16 | - | -
2-Amino-4-hydroxy-6-(erythro-1,2,3-trihydroxypropyl) | 7,8-Dihydroneopterin 3'-triphosphate <=> H+ + Triphosphate + 6-Pyruvoyltetrahydropterin | cytosol | 4.2.3.12 | - | -
chorismate:L-glutamine aminotransferase | L-Glutamine + Chorismate => L-Glutamate + ADC | cytosol | 2.6.1.85 | - | -
Tetrahydrofolate:L-glutamate gamma-ligase (ADP-forming) | ATP + L-Glutamate + Tetrahydrofolate => ADP + Phosphate + H+ + THF-L-glutamate | cytosol | 6.3.2.17 | - | -
7,8-dihydropteroate:L-glutamate ligase (ADP-forming) | ATP + L-Glutamate + Dihydropteroate => ADP + Phosphate + H+ + Dihydrofolate | cytosol | 6.3.2.12, 6.3.2.17 | - | -
4-amino-4-deoxychorismate pyruvate-lyase | ADC => Pyruvate + H+ + ABEE | cytosol | 4.1.3.38 | - | -
2-Amino-4-hydroxy-6-hydroxymethyl-7,8-dihydropteridine:4- | ABEE + 6-hydroxymethyl dihydropterin => H2O + Dihydropteroate | cytosol | 2.5.1.15 | - | -
2-Amino-4-hydroxy-6-hydroxymethyl-7,8-dihydropteridine- | ABEE + 2-Amino-4-hydroxy-6-hydroxymethyl-7-8-dihydropteridinediphosphate => PPi + Dihydropteroate | cytosol | 2.5.1.15 | - | -
2-Amino-4-hydroxy-6-(D-erythro-1,2,3-trihydroxypropyl)-7,8- | Dihydroneopterin <=> Glycolaldehyde + 6-hydroxymethyl dihydropterin | cytosol | 4.1.2.25 | - | -
ATP:2-amino-4-hydroxy-6-hydroxymethyl-7,8-dihydropteridine | ATP + 6-hydroxymethyl dihydropterin => AMP + 2-Amino-4-hydroxy-6-hydroxymethyl-7-8-dihydropteridinediphosphate | cytosol | 2.7.6.3 | - | -